One subsystem of EMBL GEMs Loktanella soesokkakensis CECT 8367, a genome-scale metabolic model of Loktanella soesokkakensis CECT 8367: 22 reactions and 7 genes.
The model file names no subsystems; reactions are grouped by the subsystem or pathway that their identifiers have in BiGG, VMH, KEGG or MetaCyc, so a group may be only a fragment of its pathway.

1. 1,4-alpha-D-glucan transport via diffusion (extracellular to periplasm) irreversible, EC 2.4.1.161
   1,4-alpha-D-glucan [extracellular space] → 1,4-alpha-D-glucan [periplasm]

2. 3-methylbutanoic acid transport via diffusion (extracellular to periplasm)
   3-Methylbutanoic acid [extracellular space] ⇌ 3-Methylbutanoic acid [periplasm]
   Genes: CLV79_RS07715 [WP_085896149_1] or CLV79_RS07405 [WP_085896205_1]

3. 4-Hydroxybenzoate transport (extracellular)
   4-Hydroxybenzoate [extracellular space] ⇌ 4-Hydroxybenzoate [periplasm]
   Genes: CLV79_RS07715 [WP_085896149_1] or CLV79_RS07405 [WP_085896205_1]

4. Adenosine transport via diffusion (extracellular to periplasm)
   Adenosine [extracellular space] ⇌ Adenosine [periplasm]

5. Catechol transport via diffusion  extracellular to periplasm
   Catechol [extracellular space] ⇌ Catechol [periplasm]

6. Fe-enterobactin transport via ton system (extracellular)
   Fe-enterobactin [extracellular space] + H+ [periplasm] → H+ [cytosol] + Fe-enterobactin [periplasm]

7. Guanine transport via diffusion (extracellular to periplasm)
   Guanine [extracellular space] ⇌ Guanine [periplasm]
   Genes: CLV79_RS07715 [WP_085896149_1] or CLV79_RS07405 [WP_085896205_1]

8. 4-hydroxyphenylacetate transport via diffusion (extracellular to periplasm)
   4-Hydroxyphenylacetate [extracellular space] ⇌ 4-Hydroxyphenylacetate [periplasm]
   Genes: CLV79_RS09195 [WP_085896385_1]

9. KDO(2)-lipid IV A transport via vector (periplasm to extracellular)
   KDO(2)-lipid IV(A) [periplasm] → KDO(2)-lipid IV(A) [extracellular space]

10. Maltohexaose transport via diffusion (extracellular to periplasm) irreversible
   Maltohexaose [extracellular space] → Maltohexaose [periplasm]

11. MaltopentaoseMaltotriose transport via diffusion (extracellular to periplasm) irreversible
   Maltopentaose [extracellular space] → Maltopentaose [periplasm]

12. MaltoseMaltotriose transport via diffusion (extracellular to periplasm) irreversible
   Maltose [extracellular space] → Maltose [periplasm]

13. Maltotriose transport via diffusion (extracellular to periplasm) irreversible
   Maltotriose [extracellular space] → Maltotriose [periplasm]

14. MaltotetraoseMaltotriose transport via diffusion (extracellular to periplasm) irreversible
   Maltotetraose [extracellular space] → Maltotetraose [periplasm]

15. Oxalate:Formate antiporter (extracellular to periplasm)
   Oxalate [extracellular space] ⇌ Oxalate [periplasm]
   Genes: CLV79_RS07715 [WP_085896149_1] or CLV79_RS07405 [WP_085896205_1]

16. Salmochelin S4 Fe III transport via ton system extracellular
   H+ [periplasm] + Salmochelin-S4-Fe-III [extracellular space] → H+ [cytosol] + Salmochelin-S4-Fe-III [periplasm]

17. Toluene  outer membrane porin transport
   Toluene [extracellular space] ⇌ Toluene [periplasm]
   Genes: CLV79_RS07715 [WP_085896149_1] or CLV79_RS07405 [WP_085896205_1]

18. Uridine transport via diffusion (extracellular to periplasm)
   Uridine [extracellular space] ⇌ Uridine [periplasm]

19. Novobiocin transport via diffusion (extracellular to periplasm)
   Novobiocin [extracellular space] ⇌ Novobiocin [periplasm]
   Genes: none (spontaneous)

20. Novobiocin transport via TolC system
   H+ [periplasm] + Novobiocin [periplasm] → H+ [cytosol] + Novobiocin [extracellular space]
   Genes: (WP_085894689.1 and WP_085896895.1 and CLV79_RS17935 [WP_085896896_1]) or (WP_085894689.1 and CLV79_RS17935 [WP_085896896_1] and CLV79_RS13670 [WP_085897481_1])

21. Rifampin transport via diffusion (extracellular to periplasm)
   Rifampin [extracellular space] ⇌ Rifampin [periplasm]
   Genes: none (spontaneous)

22. Rifampin transport via TolC system
   H+ [periplasm] + Rifampin [periplasm] → H+ [cytosol] + Rifampin [extracellular space]
   Genes: (WP_085894689.1 and WP_085896895.1 and CLV79_RS17935 [WP_085896896_1]) or (WP_085894689.1 and CLV79_RS17935 [WP_085896896_1] and CLV79_RS13670 [WP_085897481_1])

Genes: CLV79_RS07715, CLV79_RS07405, CLV79_RS09195, WP_085894689.1, WP_085896895.1, CLV79_RS17935, CLV79_RS13670

Subsystem: Transport, Outer Membrane